Tetrahydrofolate biosynthesis in Centipeda timonae

Class: Cofactor biosynthesis. Proteins placed by automatic annotation (unreviewed entries).

Sub-pathway: 2-amino-4-hydroxy-6-hydroxymethyl-7,8-dihydropteridine diphosphate from 7,8-dihydroneopterin triphosphate
Step 3 of 4: dihydroneopterin aldolase (EC 4.1.2.25). Genes: folB (H1B31_06375, A0A7G7VHE0)
  7,8-dihydroneopterin = 6-hydroxymethyl-7,8-dihydropterin + glycolaldehyde [RHEA:10540]
Step 4 of 4: 2-amino-4-hydroxy-6-hydroxymethyldihydropteridine diphosphokinase (EC 2.7.6.3). Genes: folK (H1B31_06380, A0A7G7VHE1)
  6-hydroxymethyl-7,8-dihydropterin + ATP = (7,8-dihydropterin-6-yl)methyl diphosphate + AMP + H(+) [RHEA:11412]

Sub-pathway: 7,8-dihydrofolate from 2-amino-4-hydroxy-6-hydroxymethyl-7,8-dihydropteridine diphosphate and 4-aminobenzoate
Step 1 of 2: dihydropteroate synthase (EC 2.5.1.15). Genes: folP (H1B31_06370, A0A7G7VHD9)
  (7,8-dihydropterin-6-yl)methyl diphosphate + 4-aminobenzoate = 7,8-dihydropteroate + diphosphate [RHEA:19949]
